Organism: Sorghum bicolor
Source: MapMan bin assignment (PLAZA 5.0)

Genes assigned to this bin (2):
- LOC8073883 (lysine-specific demethylase JMJ706)
- LOC8086289 (lysine-specific demethylase JMJ706)

MapMan bin: Chromatin organisation > post-translational histone modification > histone lysine methylation > JmjC group histone demethylase activities > histone demethylase (PKDM8)
Identifier: 12.3.3.8.5
Parent bin: Chromatin organisation > post-translational histone modification > histone lysine methylation > JmjC group histone demethylase activities
